Pinene, camphor and geraniol degradation - Halocatena salina
KEGG pathway haad00907
Organism: Halocatena salina (Prokaryotes > Archaea > Methanobacteriota > Halocatena)
Derived from the reference map by orthology, which does not show that the pathway is active here.
Class: Metabolism > Metabolism of terpenoids and polyketides

## Reactions
- 7-Methyl-3-oxo-6-octenoyl-CoA => 5-Methylhex-4-enoyl-CoA. 7-Methyl-3-oxo-6-octenoyl-CoA + CoA <=> 5-Methylhex-4-enoyl-CoA + Acetyl-CoA (R08091, EC 2.3.1.16). Catalysed by acetyl-CoA acyltransferase: MW046_02375, MW046_09915.
- 5-Methyl-3-oxo-4-hexenoyl-CoA => 3-Methylcrotonyl-CoA. 5-Methyl-3-oxo-4-hexenoyl-CoA + CoA <=> 3-Methylcrotonyl-CoA + Acetyl-CoA (R08095, EC 2.3.1.16). Catalysed by acetyl-CoA acyltransferase: MW046_02375, MW046_09915.
